A KEGG organism pathway
Organism: Geobacillus thermoleovorans KCTC 3570 (Prokaryotes > Bacteria > Bacilli > Geobacillus)
Genes are placed on KEGG's reference pathway by orthology. The organism may not use every step.

Reactions:
  2-Oxo-3-hydroxy-4-phosphobutanoate <=> O-Phospho-4-hydroxy-L-threonine. O-Phospho-4-hydroxy-L-threonine + 2-Oxoglutarate <=> 2-Oxo-3-hydroxy-4-phosphobutanoate + L-Glutamate (R05085, EC 2.6.1.52). Catalysed by phosphoserine aminotransferase: GT3570_03125.
  D-Ribose 5-phosphate + D-Glyceraldehyde 3-phosphate + L-Glutamine => Pyridoxal phosphate. D-Ribose 5-phosphate + D-Glyceraldehyde 3-phosphate + L-Glutamine <=> Pyridoxal phosphate + L-Glutamate + 3 H2O + Orthophosphate (R10089, EC 4.3.3.6). Catalysed by pyridoxal 5'-phosphate synthase pdxS subunit: GT3570_17235; pyridoxal 5'-phosphate synthase pdxT subunit: GT3570_17240.
  O-Phospho-4-hydroxy-L-threonine => 4-Hydroxy-L-threonine. O-Phospho-4-hydroxy-L-threonine + H2O <=> 4-Hydroxy-L-threonine + Orthophosphate (R05086, EC 4.2.3.1). Catalysed by threonine synthase: GT3570_08415, GT3570_14475.
  Pyridoxal => Pyridoxal phosphate. ATP + Pyridoxal <=> ADP + Pyridoxal phosphate (R00174, EC 2.7.1.35). Catalysed by pyridoxine kinase: GT3570_16905.
  Pyridoxine => Pyridoxine phosphate. ATP + Pyridoxine <=> ADP + Pyridoxine phosphate (R01909, EC 2.7.1.35). Catalysed by pyridoxine kinase: GT3570_16905.
  Pyridoxamine => Pyridoxamine phosphate. ATP + Pyridoxamine <=> ADP + Pyridoxamine phosphate (R02493, EC 2.7.1.35). Catalysed by pyridoxine kinase: GT3570_16905.

Name of this pathway: Vitamin B6 metabolism - Geobacillus thermoleovorans KCTC 3570
KEGG pathway gtk00750
Class: Metabolism > Metabolism of cofactors and vitamins

Modules complete in this genome:
  Pyridoxal phosphate biosynthesis, R5P + glyceraldehyde-3P + glutamine => pyridoxal-P (M00916)
